Organism: Pisciglobus halotolerans. Proteins placed by automatic annotation (unreviewed entries).

Sub-pathway: S-methyl-5-thio-alpha-D-ribose 1-phosphate from S-methyl-5'-thioadenosine (hydrolase route)
Step 1 of 2: adenosylhomocysteine nucleosidase (EC 3.2.2.9). Genes: SAMN04489868_11027 (A0A1I3BVQ2)
  5'-deoxyadenosine + H2O = 5-deoxy-D-ribose + adenine [RHEA:29859]

Pathway: L-methionine biosynthesis via salvage pathway (amino-acid biosynthesis) in Pisciglobus halotolerans.
